Organism: Agrococcus sediminis. Proteins placed by automatic annotation (unreviewed entries).

Sub-pathway: D-glyceraldehyde 3-phosphate and glycerone phosphate from D-glucose
Step 2 of 4: glucose-6-phosphate isomerase (EC 5.3.1.9). Genes: FQ330_00920 (A0A5M8QJ28)
  alpha-D-glucose 6-phosphate = beta-D-fructose 6-phosphate [RHEA:11816]
Step 3 of 4: 6-phosphofructokinase (EC 2.7.1.11). Genes: pfkA (FQ330_08650, A0A5M8QAK7)
  beta-D-fructose 6-phosphate + ATP = beta-D-fructose 1,6-bisphosphate + ADP + H(+) [RHEA:16109]
Step 4 of 4: fructose-bisphosphate aldolase (EC 4.1.2.13). Genes: fbaA (FQ330_09680, A0A5M8QAR6)
  beta-D-fructose 1,6-bisphosphate = D-glyceraldehyde 3-phosphate + dihydroxyacetone phosphate [RHEA:14729]

Sub-pathway: D-glyceraldehyde 3-phosphate from glycerone phosphate
Step 1 of 1: triose-phosphate isomerase (EC 5.3.1.1). Genes: FQ330_09695 (A0A5M8QBG7), tpiA (FQ330_06365, A0A5M8QES9)
  D-glyceraldehyde 3-phosphate = dihydroxyacetone phosphate [RHEA:18585]

Sub-pathway: pyruvate from D-glyceraldehyde 3-phosphate
Step 2 of 5: phosphoglycerate kinase (EC 2.7.2.3). Genes: pgk (FQ330_06370, A0A5M8QCJ0)
  (2R)-3-phosphoglycerate + ATP = (2R)-3-phospho-glyceroyl phosphate + ADP [RHEA:14801]
Step 3 of 5: phosphoglycerate mutase (2,3-diphosphoglycerate-dependent) (EC 5.4.2.11); phosphoglycerate mutase (2,3-diphosphoglycerate-independent) (EC 5.4.2.12). Genes: gpmA (FQ330_04060, A0A5M8QI99)
  (2R)-2-phosphoglycerate = (2R)-3-phosphoglycerate [RHEA:15901]
Step 4 of 5: phosphopyruvate hydratase (EC 4.2.1.11). Genes: eno (FQ330_12510, A0A5M8Q7D5)
  (2R)-2-phosphoglycerate = phosphoenolpyruvate + H2O [RHEA:10164]
Step 5 of 5: pyruvate kinase (EC 2.7.1.40). Genes: pyk (FQ330_06530, A0A5M8QCJ2)
  pyruvate + ATP = phosphoenolpyruvate + ADP + H(+) [RHEA:18157]

Pathway: glycolysis (carbohydrate degradation) in Agrococcus sediminis.
